L-tryptophan biosynthesis in Penicillium italicum

Class: Amino-acid biosynthesis. Proteins placed by automatic annotation (unreviewed entries).

Sub-pathway: L-tryptophan from chorismate
Step 4 of 5: indole-3-glycerol-phosphate synthase (EC 4.1.1.48); phosphoribosylanthranilate isomerase (EC 5.3.1.24); anthranilate synthase (EC 4.1.3.27). Genes: PITC_056370 (A0A0A2L0J8)
  1-(2-carboxyphenylamino)-1-deoxy-D-ribulose 5-phosphate + H(+) = (1S,2R)-1-C-(indol-3-yl)glycerol 3-phosphate + CO2 + H2O [RHEA:23476]
  N-(5-phospho-beta-D-ribosyl)anthranilate = 1-(2-carboxyphenylamino)-1-deoxy-D-ribulose 5-phosphate [RHEA:21540]
  chorismate + L-glutamine = anthranilate + pyruvate + L-glutamate + H(+) [RHEA:21732]
Step 5 of 5: tryptophan synthase (EC 4.2.1.20). Genes: PITC_007680 (A0A0A2KMU8), PITC_075550 (A0A0A2KWA4)
  (1S,2R)-1-C-(indol-3-yl)glycerol 3-phosphate + L-serine = D-glyceraldehyde 3-phosphate + L-tryptophan + H2O [RHEA:10532]

Not placed at a step:
Other members. Genes: PITC_093750 (A0A0A2KJK8)
